Organism: Secale cereale
Source: MapMan bin assignment (PLAZA 5.0)

1-aminocyclopropane-1-carboxylate (ACC) synthase (3):
GWHGASIY006209, GWHGASIY010114, GWHGASIY018498

1-aminocyclopropane-1-carboxylate (ACC) oxidase (15):
GWHGASIY001164, GWHGASIY001330, GWHGASIY002635, GWHGASIY002636, GWHGASIY019119, GWHGASIY020174, GWHGASIY026416, GWHGASIY026422, GWHGASIY026423, GWHGASIY026483, GWHGASIY033414, GWHGASIY033415, GWHGASIY040032, GWHGASIY042537, GWHGASIY043526

Regulatory substrate adaptor of CUL3-BTB E3 ubiquitin ligase (3):
GWHGASIY011913 GWHGASIY011943 GWHGASIY038784

MapMan bin: Phytohormone action > ethylene > biosynthesis
Identifier: 11.5.1
Parent bin: Phytohormone action > ethylene
Child terms with annotated genes: Phytohormone action > ethylene > biosynthesis > 1-aminocyclopropane-1-carboxylate (ACC) synthase (3); Phytohormone action > ethylene > biosynthesis > 1-aminocyclopropane-1-carboxylate (ACC) oxidase (15); Phytohormone action > ethylene > biosynthesis > regulatory substrate adaptor of CUL3-BTB E3 ubiquitin ligase (ETO) (3)
